Pathway: Alanine, aspartate and glutamate metabolism - Helicobacter bizzozeronii
KEGG pathway hbi00250
Organism: Helicobacter bizzozeronii (Prokaryotes > Bacteria > Campylobacterota > Helicobacter)
Genes are placed on KEGG's reference pathway by orthology. The organism may not use every step.
Class: Metabolism > Amino acid metabolism

GABA (gamma-Aminobutyrate) shunt (module M00027, complete in this genome)
1. L-Glutamate => 4-Aminobutanoate. L-Glutamate <=> 4-Aminobutanoate + CO2 (R00261, EC 4.1.1.15). Catalysed by glutamate decarboxylase: HBZC1_04360.
2. 4-Aminobutanoate <=> Succinate semialdehyde. 4-Aminobutanoate + 2-Oxoglutarate <=> Succinate semialdehyde + L-Glutamate (R01648, EC 2.6.1.19). Catalysed by 4-aminobutyrate aminotransferase: HBZC1_12340.
3. Succinate semialdehyde => Succinate. Succinate semialdehyde + NAD+ + H2O <=> Succinate + NADH + H+ (R00713, EC 1.2.1.16). Catalysed by succinate-semialdehyde dehydrogenase / glutarate-semialdehyde dehydrogenase: HBZC1_12330. Alternatively: Succinate semialdehyde + NADP+ + H2O <=> Succinate + NADPH + H+ (R00714, EC 1.2.1.16, 1.2.1.79). Catalysed by succinate-semialdehyde dehydrogenase / glutarate-semialdehyde dehydrogenase: HBZC1_12330.

Further reactions
  L-Glutamate <=> Ammonia + 2-Oxoglutarate. L-Glutamate + NADP+ + H2O <=> 2-Oxoglutarate + Ammonia + NADPH + H+ (R00248, EC 1.4.1.4). Catalysed by glutamate dehydrogenase (NADP+): HBZC1_13950.
  L-Glutamate => L-Glutamine. ATP + L-Glutamate + Ammonia <=> ADP + Orthophosphate + L-Glutamine (R00253, EC 6.3.1.2). Catalysed by glutamine synthetase: HBZC1_06980.
  L-Glutamine => Ammonia + L-Glutamate. L-Glutamine + H2O <=> L-Glutamate + Ammonia (R00256, EC 3.5.1.2, 6.3.5.5). Catalysed by carbamoyl-phosphate synthase large subunit: HBZC1_01970; carbamoyl-phosphate synthase small subunit: HBZC1_00100; phosphoribosylformylglycinamidine synthase subunit PurQ / glutaminase: HBZC1_04840.
  L-Glutamine => Carbamoyl phosphate. 2 ATP + L-Glutamine + HCO3- + H2O <=> 2 ADP + Orthophosphate + L-Glutamate + Carbamoyl phosphate (R00575, EC 6.3.5.5). Catalysed by carbamoyl-phosphate synthase large subunit: HBZC1_01970; carbamoyl-phosphate synthase small subunit: HBZC1_00100.
  L-Glutamine => D-Glucosamine 6-phosphate. L-Glutamine + D-Fructose 6-phosphate <=> L-Glutamate + D-Glucosamine 6-phosphate (R00768, EC 2.6.1.16). Catalysed by glutamine---fructose-6-phosphate transaminase (isomerizing): HBZC1_12770.
  L-Glutamine => 5-Phosphoribosylamine. 5-Phosphoribosylamine + Diphosphate + L-Glutamate <=> L-Glutamine + 5-Phospho-alpha-D-ribose 1-diphosphate + H2O (R01072, EC 2.4.2.14). Catalysed by amidophosphoribosyltransferase: HBZC1_04900.
  (S)-1-Pyrroline-5-carboxylate <=> L-Glutamate. (S)-1-Pyrroline-5-carboxylate + NAD+ + 2 H2O <=> L-Glutamate + NADH + H+ (R00707, EC 1.2.1.88). Catalysed by RHH-type transcriptional regulator, proline utilization regulon repressor / proline dehydrogenase / delta 1-pyrroline-5-carboxylate dehydrogenase: HBZC1_15080.
  (S)-1-Pyrroline-5-carboxylate <=> L-Glutamate. (S)-1-Pyrroline-5-carboxylate + NADP+ + 2 H2O <=> L-Glutamate + NADPH + H+ (R00708, EC 1.2.1.88). Catalysed by RHH-type transcriptional regulator, proline utilization regulon repressor / proline dehydrogenase / delta 1-pyrroline-5-carboxylate dehydrogenase: HBZC1_15080.
  Pyruvate => L-Alanine. L-Alanine + NAD+ + H2O <=> Pyruvate + Ammonia + NADH + H+ (R00396, EC 1.4.1.1). Catalysed by alanine dehydrogenase: HBZC1_16550.
  L-Aspartate <=> Oxaloacetate. L-Aspartate + 2-Oxoglutarate <=> Oxaloacetate + L-Glutamate (R00355, EC 2.6.1.1). Catalysed by aspartate aminotransferase: HBZC1_01580.
  L-Asparagine => L-Aspartate. L-Asparagine + H2O <=> L-Aspartate + Ammonia (R00485, EC 3.5.1.1). Catalysed by L-asparaginase: HBZC1_05200, HBZC1_12160.
  L-Aspartate => Fumarate. L-Aspartate <=> Fumarate + Ammonia (R00490, EC 4.3.1.1). Catalysed by aspartate ammonia-lyase: HBZC1_16510.
  L-Aspartate => N6-(1,2-Dicarboxyethyl)-AMP. GTP + IMP + L-Aspartate <=> GDP + Orthophosphate + N6-(1,2-Dicarboxyethyl)-AMP (R01135, EC 6.3.4.4). Catalysed by adenylosuccinate synthase: HBZC1_03470.
  N6-(1,2-Dicarboxyethyl)-AMP => Fumarate. N6-(1,2-Dicarboxyethyl)-AMP <=> Fumarate + AMP (R01083, EC 4.3.2.2). Catalysed by adenylosuccinate lyase: HBZC1_16230.
  L-Aspartate => N-Carbamoyl-L-aspartate. Carbamoyl phosphate + L-Aspartate <=> Orthophosphate + N-Carbamoyl-L-aspartate (R01397, EC 2.1.3.2). Catalysed by aspartate carbamoyltransferase catalytic subunit: HBZC1_07620.

Compounds on the reference map, across all species
Ammonia; Pyruvate; L-Glutamate; 2-Oxoglutarate; Oxaloacetate; L-Alanine; Succinate; L-Aspartate; L-Glutamine; Fumarate; L-Asparagine; Citrate; Carbamoyl phosphate; Succinate semialdehyde; 4-Aminobutanoate; D-Glucosamine 6-phosphate; D-Aspartate; N-Carbamoyl-L-aspartate; 2-Oxoglutaramate; N-Acetyl-L-aspartate; 2-Oxosuccinamate; 5-Phosphoribosylamine; N-(L-Arginino)succinate; N6-(1,2-Dicarboxyethyl)-AMP; (S)-1-Pyrroline-5-carboxylate; N-Acetylaspartylglutamate; beta-Citryl-L-glutamate; N-Acetylaspartylglutamylglutamate

Modules complete in this genome
  GABA (gamma-Aminobutyrate) shunt (M00027)

Related pathways
  Glycolysis / Gluconeogenesis; Citrate cycle (TCA cycle); Arginine biosynthesis; Purine metabolism; Pyrimidine metabolism; Glycine, serine and threonine metabolism; Monobactam biosynthesis; Lysine biosynthesis; Arginine and proline metabolism; beta-Alanine metabolism; Cyanoamino acid metabolism; D-Amino acid metabolism; Glutathione metabolism; Amino sugar and nucleotide sugar metabolism; Pyruvate metabolism; Glyoxylate and dicarboxylate metabolism; Butanoate metabolism; Nicotinate and nicotinamide metabolism; Pantothenate and CoA biosynthesis; Porphyrin metabolism; Nitrogen metabolism
